A KEGG organism pathway
Organism: Grimontia hollisae (Prokaryotes > Bacteria > other Gammaproteobacteria > Grimontia)
Projected from a reference pathway through KEGG orthologs, so not all of it need apply to this organism.

## Reaction sequence 1
1) L-Aspartate => 4-Phospho-L-aspartate. ATP + L-Aspartate <=> ADP + 4-Phospho-L-aspartate (R00480, EC 2.7.2.4). Catalysed by aspartate kinase: AL542_07965, AL542_00875; bifunctional aspartokinase / homoserine dehydrogenase 1: AL542_12320; bifunctional aspartokinase / homoserine dehydrogenase 2: metL (AL542_08465).
2) 4-Phospho-L-aspartate => L-Aspartate 4-semialdehyde. L-Aspartate 4-semialdehyde + Orthophosphate + NADP+ <=> 4-Phospho-L-aspartate + NADPH + H+ (R02291, EC 1.2.1.11). Catalysed by aspartate-semialdehyde dehydrogenase: AL542_05135, asd (AL542_14290).
3) L-Aspartate 4-semialdehyde => (2S,4S)-4-Hydroxy-2,3,4,5-tetrahydrodipicolinate. L-Aspartate 4-semialdehyde + Pyruvate <=> (2S,4S)-4-Hydroxy-2,3,4,5-tetrahydrodipicolinate + H2O (R10147, EC 4.3.3.7). Catalysed by 4-hydroxy-tetrahydrodipicolinate synthase: AL542_05755.
4) (2S,4S)-4-Hydroxy-2,3,4,5-tetrahydrodipicolinate => 2,3,4,5-Tetrahydrodipicolinate. 2,3,4,5-Tetrahydrodipicolinate + NAD+ + H2O <=> (2S,4S)-4-Hydroxy-2,3,4,5-tetrahydrodipicolinate + NADH + H+ (R04198, EC 1.17.1.8). Catalysed by 4-hydroxy-tetrahydrodipicolinate reductase: AL542_12535. Alternatively: 2,3,4,5-Tetrahydrodipicolinate + NADP+ + H2O <=> (2S,4S)-4-Hydroxy-2,3,4,5-tetrahydrodipicolinate + NADPH + H+ (R04199, EC 1.17.1.8). Catalysed by 4-hydroxy-tetrahydrodipicolinate reductase: AL542_12535.
5) 2,3,4,5-Tetrahydrodipicolinate => N-Succinyl-2-L-amino-6-oxoheptanedioate. Succinyl-CoA + 2,3,4,5-Tetrahydrodipicolinate + H2O <=> CoA + N-Succinyl-2-L-amino-6-oxoheptanedioate (R04365, EC 2.3.1.117). Catalysed by 2,3,4,5-tetrahydropyridine-2,6-dicarboxylate N-succinyltransferase: dapD (AL542_06310).
6) N-Succinyl-2-L-amino-6-oxoheptanedioate <=> N-Succinyl-LL-2,6-diaminoheptanedioate. N-Succinyl-LL-2,6-diaminoheptanedioate + 2-Oxoglutarate <=> N-Succinyl-2-L-amino-6-oxoheptanedioate + L-Glutamate (R04475, EC 2.6.1.17). Catalysed by acetylornithine/N-succinyldiaminopimelate aminotransferase: AL542_08320.
7) N-Succinyl-LL-2,6-diaminoheptanedioate => LL-2,6-Diaminoheptanedioate. N-Succinyl-LL-2,6-diaminoheptanedioate + H2O <=> Succinate + LL-2,6-Diaminoheptanedioate (R02734, EC 3.5.1.18). Catalysed by succinyl-diaminopimelate desuccinylase: dapE (AL542_05730).
8) LL-2,6-Diaminoheptanedioate <=> meso-2,6-Diaminoheptanedioate (R02735, EC 5.1.1.7). Catalysed by diaminopimelate epimerase: AL542_10100.
9) meso-2,6-Diaminoheptanedioate => L-Lysine. meso-2,6-Diaminoheptanedioate <=> L-Lysine + CO2 (R00451, EC 4.1.1.20). Catalysed by diaminopimelate decarboxylase: lysA (AL542_10095).

## Further reactions
- meso-2,6-Diaminoheptanedioate => UDP-N-acetylmuramoyl-L-alanyl-gamma-D-glutamyl-meso-2,6-diaminopimelate. ATP + UDP-N-acetylmuramoyl-L-alanyl-D-glutamate + meso-2,6-Diaminoheptanedioate <=> ADP + Orthophosphate + UDP-N-acetylmuramoyl-L-alanyl-gamma-D-glutamyl-meso-2,6-diaminopimelate (R02788, EC 6.3.2.13). Catalysed by UDP-N-acetylmuramoyl-L-alanyl-D-glutamate--2,6-diaminopimelate ligase: AL542_07485.
- UDP-N-acetylmuramoyl-L-alanyl-gamma-D-glutamyl-meso-2,6-diaminopimelate => UDP-N-acetylmuramoyl-L-alanyl-D-glutamyl-6-carboxy-L-lysyl-D-alanyl-D-alanine. ATP + UDP-N-acetylmuramoyl-L-alanyl-gamma-D-glutamyl-meso-2,6-diaminopimelate + D-Alanyl-D-alanine <=> ADP + Orthophosphate + UDP-N-acetylmuramoyl-L-alanyl-D-glutamyl-6-carboxy-L-lysyl-D-alanyl-D-alanine (R04617, EC 6.3.2.10). Catalysed by UDP-N-acetylmuramoyl-tripeptide--D-alanyl-D-alanine ligase: murF (AL542_07480).
- L-Homoserine <=> L-Aspartate 4-semialdehyde. L-Homoserine + NAD+ <=> L-Aspartate 4-semialdehyde + NADH + H+ (R01773, EC 1.1.1.3). Catalysed by bifunctional aspartokinase / homoserine dehydrogenase 1: AL542_12320; bifunctional aspartokinase / homoserine dehydrogenase 2: metL.
- L-Homoserine <=> L-Aspartate 4-semialdehyde. L-Homoserine + NADP+ <=> L-Aspartate 4-semialdehyde + NADPH + H+ (R01775, EC 1.1.1.3). Catalysed by bifunctional aspartokinase / homoserine dehydrogenase 1: AL542_12320; bifunctional aspartokinase / homoserine dehydrogenase 2: metL.

This pathway is Lysine biosynthesis - Grimontia hollisae.
KEGG pathway gho00300
Class: Metabolism > Amino acid metabolism

## Modules complete in this genome
- Lysine biosynthesis, succinyl-DAP pathway, aspartate => lysine (M00016)
